XMP biosynthesis via de novo pathway in Dinoponera quadriceps

Class: Purine metabolism. Proteins placed by automatic annotation (unreviewed entries).

Sub-pathway: XMP from IMP
Step 1 of 1: IMP dehydrogenase (EC 1.1.1.205). Genes: LOC106752345 (A0A6P3YI21)
  IMP + NAD(+) + H2O = XMP + NADH + H(+) [RHEA:11708]
